Purine catabolism in Streptococcus sp I P16
Subsystem of AGORA2 Streptococcus sp I P16, a genome-scale metabolic model of Streptococcus sp I P16, version 2.01. It holds 10 reactions and 10 genes.

reaction | equation | compartment | EC | gene rule | PMID
5AIZCDC: 5aizc decarboxylase | 5-amino-1-(5-phospho-D-ribosyl)imidazole-4-carboxylate + proton -> 5-amino-1-(5-phospho-D-ribosyl)imidazole + Carbon dioxide | cytosol | 4.1.1.21 | 1156433.4.peg.1852 or 1156433.4.peg.1851 | -
ADA: Adenosine Deaminase | Adenosine + Water + proton -> Inosine + Ammonium | cytosol | 3.5.4.4 | 1156433.4.peg.647 | -
PUNP5: Purine-Nucleoside Phosphorylase (Inosine) | Inosine + hydrogenphosphate <-> Hypoxanthine + alpha-D-Ribose 1-phosphate | cytosol | 2.4.2.1, 2.4.2.15 | 1156433.4.peg.708 or 1156433.4.peg.706 | -
PUNP6: Purine-Nucleoside Phosphorylase (Deoxyinosine) | Deoxyinosine + hydrogenphosphate <-> 2-Deoxy-D-ribose 1-phosphate + Hypoxanthine | cytosol | 2.4.2.1, 2.4.2.4 | 1156433.4.peg.708 or 1156433.4.peg.706 | -
PUNP2: Purine-Nucleoside Phosphorylase (Deoxyadenosine) | 2-deoxyadenosine + hydrogenphosphate <-> 2-Deoxy-D-ribose 1-phosphate + Adenine | cytosol | 2.4.2.1 | 1156433.4.peg.708 or 1156433.4.peg.706 | -
PUNP4: Purine-Nucleoside Phosphorylase (Deoxyguanosine) | Deoxyguanosine + hydrogenphosphate <-> 2-Deoxy-D-ribose 1-phosphate + Guanine | cytosol | 2.4.2.1, 2.4.2.4 | 1156433.4.peg.708 or 1156433.4.peg.706 | -
PUNP3: Purine-Nucleoside Phosphorylase (Guanosine) | Guanosine + hydrogenphosphate <-> Guanine + alpha-D-Ribose 1-phosphate | cytosol | 2.4.2.1, 2.4.2.15 | 1156433.4.peg.708 or 1156433.4.peg.706 | -
NTD11: 5-Nucleotidase (IMP) | Water + IMP -> Inosine + hydrogenphosphate | cytosol | 3.1.3.5, 3.1.3.99 | 1156433.4.peg.1253 | -
XPPTr: Xanthine phosphoribosyltransferase, reversible | Diphosphate + Xanthosine 5-phosphate <-> 5-Phospho-alpha-D-ribose 1-diphosphate + Xanthine | cytosol | 2.4.2.22, 2.4.2.8 | 1156433.4.peg.1831 or 1156433.4.peg.832 | -
r0502: Xanthine:NAD+ Oxidoreductase | Water + Nicotinamide adenine dinucleotide + Xanthine -> proton + Nicotinamide adenine dinucleotide - reduced + Urate | cytosol | 1.17.1.4 | 1156433.4.peg.1913 or 1156433.4.peg.1664 | -

Genes: 1156433.4.peg.1852, 1156433.4.peg.1851, 1156433.4.peg.647, 1156433.4.peg.1253, 1156433.4.peg.708, 1156433.4.peg.706, 1156433.4.peg.1831, 1156433.4.peg.832, 1156433.4.peg.1913, 1156433.4.peg.1664